TCP1
Organism: Homo sapiens

Predicted complexes listed under this subunit:
PKM, BRAF, TCP1, MAP2K1, KSR2, ERMP1 [Compleat, NetworkBlast]
TCP1, TCEA1, CCT6A, CCT5, CCT3, CYP27A1, TUBA3E, CCT6B, CCT7 [hu.MAP]
TCP1, CCT6A, CCT5, CCT3, CCT8, CCT4, CCT2, TRIM28, CCT6B, CCT7 [Havugimana2012]
TXNDC9, TCP1, CCT6A, CCT5, CCT3, CCT8, CCT4, CCT2, CCT6B, CCT7, PDCL3 [hu.MAP2]
KLHL33, PDCD5, TCP1, CCT6A, CCT8, CCT4, TUBA1B, CCT2, CSTF1, KLHDC8A, DNAAF10, TUBD1 [hu.MAP3]
TXNDC9, PDCD5, TCP1, TCEA1, CCT3, CCT4, CCT2, CYP27A1, TUBA3E, UBA3, CCT6B, DNAJC19, CCT7, HGH1, MLST8, PDCL3 [hu.MAP]
TUBAL3, TXNDC9, PDCD5, TCP1, CCT6A, CCT5, CCT3, CCT8, CCT4, FBXW4, CCT2, CYP27A1, KLHDC8B, CCT6B, CCT7, PDCL3 [hu.MAP2]
CCT complex (chaperonin containing TCP1 complex), testis specific: TCP1, CCT6A, CCT5, CCT3, CCT8, CCT4, CCT2, CCT6B, CCT7 [Compleat, hu.MAP2; PMID 9013858]
KLHL33, TXNDC9, PDCD5, TCP1, CCT6A, CCT5, CCT3, CCT8, CCT4, TUBA1B, IGBP1, CCT2, CSTF1, DCAF12, KLHDC8A, FBXW8, CCT6B, DCAF5, DNAAF10, CCT7, DCAF13, DTL, TUBD1 [hu.MAP3]
TUBAL3, TXNDC9, PDCD5, ORC4, ACADM, TCP1, CCT6A, CCT5, CCT3, CCT8, CCT4, FBXW4, CCT2, CYP27A1, PDCL, KLHDC8B, TRMT2A, CCT6B, ZC2HC1A, CCT7, PDCL3, DCAF13, TUBD1, ARFGEF2 [hu.MAP2]
KLHL33, TXNDC9, PDCD5, TCP1, CCT6A, CCT5, CCT3, CCT8, CCT4, TUBA1B, IGBP1, CCT2, CSTF1, PDCL, DCAF12, WDR86, KLHDC8A, FBXW8, CCT6B, DCAF5, DNAAF10, CCT7, DCAF13, DTL, TUBD1 [hu.MAP3]
KLHL33, PEX7, TXNDC9, PDCD5, PFDN1, TCP1, CCT6A, CCT5, CCT3, CCT8, CCT4, TUBA1B, IGBP1, CCT2, CSTF1, PDCL, DCAF12, RFWD3, WDR86, TRIM74, KLHDC8A, FBXW8, CCT6B, PEX13, SLC35C1, DCAF5, DNAAF10, CCT7, MLST8, DCAF13, DTL, TUBD1 [hu.MAP3]
KLHL33, PEX7, TXNDC9, PDCD5, PFDN1, TCP1, CCT6A, CCT5, CCT3, CCT8, CCT4, TUBA1B, IGBP1, CCT2, CSTF1, PDCL, DCAF12, RFWD3, WDR86, TRIM74, KLHDC8A, FBXW8, PDCL2, ACTRT1, CCT6B, PEX13, SLC35C1, DCAF5, DNAAF10, CCT7, MLST8, ACTRT3, PDCL3, DCAF13, DTL, TUBD1 [hu.MAP3]
PLAC8L1, KLHL33, TUBAL3, PEX7, PPP6C, TXNDC9, PDCD5, PFDN6, PFDN1, TCP1, TUBG1, CCT6A, CCT5, CCT3, CCT8, CCT4, FBXW4, VBP1, TUBA1B, IGBP1, CCT2, CSTF1, PRKG2, PDCL, CDK10, DCAF4L1, TTLL9, KRTAP13-3, DCAF12, FBXW9, RFWD3, TUBA3E, WDR86, MARCHF9, CFAP337, KLHDC8B, KLHDC8A, FBXW8, TCP11L2, LFNG, NEDD1, DDB2, CCT6B, RREB1, DCAF5, DNAAF10, PFDN5, CCT7, FYCO1, HGH1, MLST8, MTFR1L, PDCL3, FOLH1B, RC3H2, PFDN4, SEC31B, DCAF13, DTL, PFDN2, TUBD1 [hu.MAP3]